Organism: Perkinsus olseni. Proteins placed by automatic annotation (unreviewed entries).

Member: tRNA carboxymethyluridine synthase (EC 2.3.1.311). Genes: FOZ63_027162 (A0A7J6T860)
  uridine(34) in tRNA + acetyl-CoA + S-adenosyl-L-methionine + H2O = 5-(carboxymethyl)uridine(34) in tRNA + 5'-deoxyadenosine + L-methionine + CoA + 2 H(+) [RHEA:61020]

Pathway: 5-methoxycarbonylmethyl-2-thiouridine-tRNA biosynthesis (trna modification) in Perkinsus olseni.
